Organism: Streptomyces jeddahensis. Proteins placed by automatic annotation (unreviewed entries).

Sub-pathway: L-glutamate from L-proline
Step 1 of 2: proline dehydrogenase (EC 1.5.5.2). Genes: fadM (STSP_61340, A0A177HHW3)
  L-proline + a quinone = (S)-1-pyrroline-5-carboxylate + a quinol + H(+) [RHEA:23784]
Step 2 of 2: L-glutamate gamma-semialdehyde dehydrogenase (EC 1.2.1.88). Genes: rocA1 (STSP_61350, A0A177HHN8)
  L-glutamate 5-semialdehyde + NAD(+) + H2O = L-glutamate + NADH + 2 H(+) [RHEA:30235]

Pathway: L-proline degradation into L-glutamate (amino-acid degradation) in Streptomyces jeddahensis.
